AGORA2 Schlesneria paludicola DSM 18645: Butanoate metabolism
Organism: Schlesneria paludicola DSM 18645
6 reactions and 12 genes.

- (S)-3-hydroxybutanoyl-CoA(4-) <-> (R)-3-hydroxybutanoyl-CoA(4-) in the cytosol. (S)-3-Hydroxybutanoyl-coa[c] 3-epimerase (EC 5.1.2.3), encoded by (g.24393.CDS.2480 or g.24393.CDS.5629 or g.24393.CDS.7400) or (g.24393.CDS.2480 or g.24393.CDS.7400 or g.24393.CDS.5629). MetaNetX MNXR6494.
- Acetoacetyl-CoA + Acetate <-> Acetoacetate + Acetyl-CoA in the cytosol. Acetyl-CoA:acetoacetyl-CoA transferase, reversible (EC 2.8.3.8), encoded by g.24393.CDS.1464 and unknown gene. MetaNetX MNXR340.
- (R)-Acetoin + Coenzyme A + Nicotinamide adenine dinucleotide <-> Acetaldehyde + Acetyl-CoA + proton + Nicotinamide adenine dinucleotide - reduced in the cytosol. acetoin dehydrogenase complex (EC 2.3.1.190), encoded by unknown genes and g.24393.CDS.5077. MetaNetX MNXR9077.
- Acetate + Butanoyl-CoA <-> Acetyl-CoA + Butyrate in the cytosol. Acetyl-CoA:butyrate-CoA transferase, reversible (EC 2.8.3.8), encoded by g.24393.CDS.1464 and unknown gene. MetaNetX MNXR980.
- crotonoyl-CoA(4-) + proton + Nicotinamide adenine dinucleotide - reduced <-> Butanoyl-CoA + Nicotinamide adenine dinucleotide in the cytosol. acyl-CoA dehydrogenase (butanoyl-CoA) (EC 1.3.8.1), encoded by g.24393.CDS.1606 or g.24393.CDS.691 or g.24393.CDS.4468 or g.24393.CDS.5261 or g.24393.CDS.2692 or g.24393.CDS.1021. MetaNetX MNXR410.
- D-Malate + Nicotinamide adenine dinucleotide -> Carbon dioxide + Nicotinamide adenine dinucleotide - reduced + Pyruvate in the cytosol. malate decarboxylating oxidoreductase (decarboxylating) (EC 1.1.1.83), encoded by g.24393.CDS.2036 and g.24393.CDS.2036. MetaNetX MNXR3382.